Organism: Paracoccus seriniphilus. Proteins placed by automatic annotation (unreviewed entries).

Member: preQ1 synthase (EC 1.7.1.13). Genes: queF (SAMN05444959_106180, A0A239PUM1)
  7-aminomethyl-7-carbaguanine + 2 NADP(+) = 7-cyano-7-carbaguanine + 2 NADPH + 3 H(+) [RHEA:13409]
Member: tRNA-guanosine(34) preQ1 transglycosylase (EC 2.4.2.29). Genes: tgt (SAMN05444959_10259, A0A239PMJ6)
  7-aminomethyl-7-carbaguanine + guanosine(34) in tRNA = 7-aminomethyl-7-carbaguanosine(34) in tRNA + guanine [RHEA:24104]
Member: S-adenosylmethionine:tRNA ribosyltransferase-isomerase (EC 2.4.99.17). Genes: queA (SAMN05444959_10274, A0A239PNU7)
  7-aminomethyl-7-carbaguanosine(34) in tRNA + S-adenosyl-L-methionine = epoxyqueuosine(34) in tRNA + adenine + L-methionine + 2 H(+) [RHEA:32155]
Member: epoxyqueuosine reductase (EC 1.17.99.6). Genes: queG (SAMN05444959_101167, A0A239PMK2)
  epoxyqueuosine(34) in tRNA + AH2 = queuosine(34) in tRNA + A + H2O [RHEA:32159]

Pathway: tRNA-queuosine biosynthesis (trna modification) in Paracoccus seriniphilus.
